Chemical carcinogenesis - receptor activation - Petaurus breviceps papuanus (sugar glider)
KEGG pathway pbrv05207
Organism: Petaurus breviceps papuanus (sugar glider) (Eukaryotes > Animals > Mammals > other Metatheria)
Projected from a reference pathway through KEGG orthologs, so not all of it need apply to this organism.
Class: Human Diseases > Cancer: overview

Interactions and regulation (reference wiring, genes placed by orthology):
Nicotine activates CHRNA7, CHRNA4/CHRNB2, CHRNA3/CHRNB4 and CHRNA3/CHRNB2.
CHRNA4/CHRNB2 activates JAK2.
JAK2 activates STAT3.
STAT3 induces expression of IKBKE and CCND1.
CHRNA7 activates ARRB2/ARRB1 and JAK2.
ARRB2/ARRB1 activates SRC.
SRC activates RAF1.
RAF1 activates RB1.
RB1 has lost its interaction with E2F1.
E2F1 induces expression of XIAP, CDC6 and CDC25A.
4-(N-Nitrosomethylamino)-1-(3-pyridyl)-1-butanone activates CHRNA7, CHRNA4/CHRNB2, CHRNA3/CHRNB4 and CHRNA3/CHRNB2.
N'-Nitrosonornicotine activates CHRNA7, CHRNA4/CHRNB2, CHRNA3/CHRNB4 and CHRNA3/CHRNB2.
Calcium cation activates PIK3CB group (PIK3CB, PIK3CD, PIK3CA, PIK3R2, PIK3R1, 138165020 [PIK3R1_2_3], 138165383 [PIK3R1_2_3]) and NRAS.
PIK3CB group activates Phosphatidylinositol-3,4,5-trisphosphate.
Phosphatidylinositol-3,4,5-trisphosphate activates AKT3/AKT2/AKT1.
AKT3/AKT2/AKT1 activates MTOR and NFKB1/RELA.
NRAS activates RAF1.
RAF1 activates MAP2K1/MAP2K2 by phosphorylation.
MAP2K1/MAP2K2 activates MAPK3/MAPK1 by phosphorylation.
MAPK3/MAPK1 activates FOS, MYC and BCL2.
Serotonin indirectly activates PRKCA/PRKCB/PRKCG.
PRKCA/PRKCB/PRKCG activates RAF1.
Bombesin indirectly activates PRKCA/PRKCB/PRKCG.
L-Adrenaline activates ADRB1/ADRB2/ADRB3.
ADRB1/ADRB2/ADRB3 activates GNAS and GNAI3 group (GNAI3, GNAI2, 138175881 [GNAI], 138176031 [GNAI]).
GNAI3 group activates PIK3CB group.
AKT3/AKT2/AKT1 inhibits BAD by phosphorylation.
GNAS activates ADCY1 group (ADCY1, ADCY2, ADCY3, ADCY4, ADCY5, ADCY7, ADCY8, ADCY9).
ADCY1 group activates 3',5'-Cyclic AMP.
3',5'-Cyclic AMP activates PRKACA/PRKACB.
PRKACA/PRKACB activates CREB1 group (CREB1, ATF2, ATF4, CREB3L4, CREB3L3, CREB3L2, CREB3, CREB3L1, CREB5, ATF6B) by phosphorylation.
L-Noradrenaline activates ADRB1/ADRB2/ADRB3.
Nicotine activates ADRB1/ADRB2/ADRB3 and CHRNA9.
CHRNA9 activates PIK3CB group.
PIK3CB group activates RPS6KA3 group (RPS6KA3, RPS6KA6, RPS6KA2, RPS6KA1).
AKT3/AKT2/AKT1 activates ESR1/ESR2/138150581 [ESR2] by phosphorylation.
RPS6KA3 group activates ESR1/ESR2/138150581 [ESR2].
4-(N-Nitrosomethylamino)-1-(3-pyridyl)-1-butanone activates ADRB1/ADRB2/ADRB3 and CHRNA9.
Bisphenol A activates ESR1/ESR2/138150581 [ESR2].
ESR1/ESR2/138150581 [ESR2] activates SRC.
SRC activates NRAS.
MAPK3/MAPK1 activates ESR1/ESR2/138150581 [ESR2] by phosphorylation.
Estradiol-17beta activates ESR1/ESR2/138150581 [ESR2].
Bisphenol A activates EGFR.
EGFR activates GRB2.
GRB2 activates SOS2/SOS1.
SOS2/SOS1 activates NRAS.
The complex of VDR/FOS + ESR1/ESR2/138150581 [ESR2] induces expression of CHRNA9 and CCND3.
Arsenite/Sodium arsenite activates EGFR.
EGFR activates PIK3CB group.
AKT3/AKT2/AKT1 indirectly activates MTOR.
MTOR inhibits EIF4EBP1 by phosphorylation.
MTOR activates RPS6KB1/138161665 [RPS6KB]/138161684 [RPS6KB] by phosphorylation.
Progesterone activates PAQR7/PAQR8, PGR and AR.
PAQR7/PAQR8 activates PIK3CB group.
Medroxyprogesterone acetate activates PAQR7/PAQR8, the complex of PGR + SRC, PGR and AR.
The complex of PGR + SRC activates PIK3CB group and GRB2.
PGR induces expression of CCND1, TNFSF11, 138145963 [STAT5A]/138145964 [STAT5B], BCL6, KLF5/138175247 [KLF5], KLF4, WNT1, NOTCH2 and JAG1.
ESR1/ESR2/138150581 [ESR2] induces expression of EGF, FGF16 group (FGF16, FGF4, FGF3, FGF9, FGF5, FGF10, FGF8, FGF7, FGF6, FGF22, FGF18, FGF20, FGF17) and DLL1/DLL3/DLL4.
2,3,7,8-Tetrachlorodibenzodioxin activates AHR/138173216 [AHR].
Benzo[a]pyrene activates AHR/138173216 [AHR].
Hexachlorobenzene activates AHR/138173216 [AHR].
3,3',4,4',5-Pentachlorobiphenyl activates AHR/138173216 [AHR].
DDT activates NR1I3.
The complex of AHR/138173216 [AHR] + ARNT induces expression of 138148483 [CYP1A1], CYP1B1, EPHX1/EPHX2/EPHX3 and 138153845 [CYP2B6]/138154621 [CYP2B].
Bis(2-ethylhexyl)phthalate activates PPARA.
Di(2-ethylhexyl) adipate activates PPARA.
Nafenopin activates PPARA.
Clofibrate activates PPARA.
Phenobarbital activates NR1I3.
Gemfibrozil activates PPARA.
Trichloroacetate activates PPARA.
The complex of NR1I3 + RXRA/RXRB/RXRG induces expression of 138153845 [CYP2B6]/138154621 [CYP2B] and CYP1A2/138148483 [CYP1A1].
PPARA binds RXRA/RXRB/RXRG.

Genes:
PIK3CB (138142833): phosphatidylinositol-4,5-bisphosphate 3-kinase catalytic subunit alpha/beta/delta [K00922; EC 2.7.1.153]
PIK3CD (138154225): phosphatidylinositol-4,5-bisphosphate 3-kinase catalytic subunit alpha/beta/delta [K00922; EC 2.7.1.153]
PIK3CA (138174464): phosphatidylinositol-4,5-bisphosphate 3-kinase catalytic subunit alpha/beta/delta [K00922; EC 2.7.1.153]
EPHX1 (138141744): microsomal epoxide hydrolase [K01253; EC 3.3.2.9]
BAD (138144806): Bcl-2-antagonist of cell death [K02158]
BCL2 (138170732): apoptosis regulator Bcl-2 [K02161]
CDC6 (138150783): cell division control protein 6 [K02213]
NFKB1 (138165627): nuclear factor NF-kappa-B p105 subunit [K02580]
PIK3R2 (138143450): phosphoinositide-3-kinase regulatory subunit alpha/beta/delta [K02649]
138165020: phosphoinositide-3-kinase regulatory subunit alpha/beta/delta [K02649]
138165383: phosphoinositide-3-kinase regulatory subunit alpha/beta/delta [K02649]
PIK3R1 (138167502): phosphoinositide-3-kinase regulatory subunit alpha/beta/delta [K02649]
PRKCA (138152611): (RefSeq) protein kinase C alpha type isoform X1 [K02677; EC 2.7.11.13]
SOS2 (138156847): son of sevenless [K03099]
SOS1 (138177423): son of sevenless [K03099]
WNT1 (138164686): wingless-type MMTV integration site family, member 1 [K03209]
HSP90AB1 (138144537): molecular chaperone HtpG [K04079]
138152852: molecular chaperone HtpG [K04079]
138165724: molecular chaperone HtpG [K04079]
HSP90AA1 (138173705): molecular chaperone HtpG [K04079]
ADRB1 (138169504): adrenergic receptor beta-1 [K04141]
ADRB2 (138172618): adrenergic receptor beta-2 [K04142]
ADRB3 (138151835): adrenergic receptor beta-3 [K04143]
CACNA1A (138157405): voltage-dependent calcium channel P/Q type alpha-1A [K04344]
PRKACA (138157385): (RefSeq) cAMP-dependent protein kinase catalytic subunit alpha isoform X1 [K04345; EC 2.7.11.11]
PRKACB (138166178): (RefSeq) cAMP-dependent protein kinase catalytic subunit beta isoform X1 [K04345; EC 2.7.11.11]
EGF (138170775): epidermal growth factor [K04357]
FGF16 (138141691): fibroblast growth factor [K04358]
FGF4 (138144706): fibroblast growth factor [K04358]
FGF3 (138144733): fibroblast growth factor [K04358]
FGF9 (138155531): fibroblast growth factor [K04358]
FGF5 (138164951): fibroblast growth factor [K04358]
FGF10 (138166852): fibroblast growth factor [K04358]
FGF8 (138168626): fibroblast growth factor [K04358]
FGF7 (138168974): fibroblast growth factor [K04358]
FGF6 (138171929): fibroblast growth factor [K04358]
FGF22 (138172174): fibroblast growth factor [K04358]
FGF18 (138172657): fibroblast growth factor [K04358]
FGF20 (138174521): fibroblast growth factor [K04358]
FGF17 (138176377): fibroblast growth factor [K04358]
EGFR (138157940): (RefSeq) epidermal growth factor receptor [K04361; EC 2.7.10.1]
GRB2 (138152519): growth factor receptor-bound protein 2 [K04364]
RAF1 (138158036): (RefSeq) RAF proto-oncogene serine\/threonine-protein kinase [K04366; EC 2.7.11.1]
MAP2K1 (138169106): (RefSeq) dual specificity mitogen-activated protein kinase kinase 1 isoform X1 [K04368; EC 2.7.12.2]
MAP2K2 (138160244): (RefSeq) dual specificity mitogen-activated protein kinase kinase 2 isoform X1 [K04369; EC 2.7.12.2]
MAPK3 (138142603): (RefSeq) mitogen-activated protein kinase 3 isoform X1 [K04371; EC 2.7.11.24]
MAPK1 (138171419): (RefSeq) mitogen-activated protein kinase 1 [K04371; EC 2.7.11.24]
RPS6KA3 (138142384): (RefSeq) ribosomal protein S6 kinase alpha-3 isoform X1 [K04373; EC 2.7.11.1]
RPS6KA6 (138145740): (RefSeq) ribosomal protein S6 kinase alpha-6 [K04373; EC 2.7.11.1]
RPS6KA2 (138147815): (RefSeq) ribosomal protein S6 kinase alpha-2 [K04373; EC 2.7.11.1]
RPS6KA1 (138154501): (RefSeq) ribosomal protein S6 kinase alpha-1 isoform X1 [K04373; EC 2.7.11.1]
ATF4 (138173010): cyclic AMP-dependent transcription factor ATF-4 [K04374]
MYC (138156088): Myc proto-oncogene protein [K04377]
FOS (138164434): proto-oncogene protein c-fos [K04379]
ARRB2 (138142172): beta-arrestin [K04439]
ARRB1 (138148212): beta-arrestin [K04439]
JAK2 (138163233): (RefSeq) tyrosine-protein kinase JAK2 isoform X1 [K04447; EC 2.7.10.2]
ATF2 (138146516): cyclic AMP-dependent transcription factor ATF-2 [K04450]
AKT3 (138143237): (RefSeq) RAC-gamma serine\/threonine-protein kinase [K04456; EC 2.7.11.1]
AKT2 (138154252): (RefSeq) RAC-beta serine\/threonine-protein kinase [K04456; EC 2.7.11.1]
AKT1 (138173755): (RefSeq) RAC-alpha serine\/threonine-protein kinase isoform X1 [K04456; EC 2.7.11.1]
CCND1 (138144947): G1/S-specific cyclin-D1 [K04503]
GNAI3 (138162902): guanine nucleotide-binding protein G(i) subunit alpha [K04630]
GNAI2 (138167068): guanine nucleotide-binding protein G(i) subunit alpha [K04630]
138175881: guanine nucleotide-binding protein G(i) subunit alpha [K04630]
138176031: guanine nucleotide-binding protein G(i) subunit alpha [K04630]
GNAS (138149458): guanine nucleotide-binding protein G(s) subunit alpha [K04632]
RPS6KB1 (138153771): (RefSeq) ribosomal protein S6 kinase beta-1 isoform X1 [K04688; EC 2.7.11.1]
138161665: ribosomal protein S6 kinase beta-2 [K04688; EC 2.7.11.1]
138161684: ribosomal protein S6 kinase beta-2 [K04688; EC 2.7.11.1]
STAT3 (138145962): signal transducer and activator of transcription 3 [K04692]
XIAP (138150635): E3 ubiquitin-protein ligase XIAP [K04725; EC 2.3.2.27]
RELA (138144857): transcription factor p65 [K04735]
CHRNA3 (138148727): nicotinic acetylcholine receptor alpha-3 [K04805]
CHRNA4 (138149513): nicotinic acetylcholine receptor alpha-4 [K04806]
CHRNA7 (138169059): nicotinic acetylcholine receptor alpha-7 [K04809]
CHRNA9 (138174688): nicotinic acetylcholine receptor alpha-9 [K04810]
CHRNB2 (138153637): nicotinic acetylcholine receptor beta-2 [K04813]
CHRNB4 (138148728): nicotinic acetylcholine receptor beta-4 [K04815]
CACNA1B (138149548): voltage-dependent calcium channel N type alpha-1B [K04849]
CACNA1C (138165915): voltage-dependent calcium channel L type alpha-1C [K04850]
CACNA1D (138158247): voltage-dependent calcium channel L type alpha-1D [K04851]
CACNA1F (138157433): voltage-dependent calcium channel L type alpha-1F [K04853]
CACNA1S (138151065): voltage-dependent calcium channel L type alpha-1S [K04857]
TNFSF11 (138146756): tumor necrosis factor ligand superfamily member 11 [K05473]
SRC (138142500): (RefSeq) proto-oncogene tyrosine-protein kinase Src isoform X1 [K05704; EC 2.7.10.2]
CREB1 (138151693): cyclic AMP-responsive element-binding protein 1 [K05870]
DLL1 (138147836): delta [K06051]
DLL3 (138154082): delta [K06051]
DLL4 (138175406): delta [K06051]
JAG1 (138151864): jagged-1 [K06052]
RB1 (138142585): retinoblastoma-associated protein [K06618]
CDC25A (138167185): M-phase inducer phosphatase 1 [K06645; EC 3.1.3.48]
MTOR (138154328): (RefSeq) serine\/threonine-protein kinase mTOR [K07203; EC 2.7.11.1]
EIF4EBP1 (138152124): eukaryotic translation initiation factor 4E binding protein 1 [K07205]
IKBKE (138151195): (RefSeq) LOW QUALITY PROTEIN: inhibitor of nuclear factor kappa-B kinase subunit epsilon [K07211; EC 2.7.11.10]
PPARA (138169738): peroxisome proliferator-activated receptor alpha [K07294]
138148483: cytochrome P450 family 1 subfamily A1 [K07408; EC 1.14.14.1]
CYP1A2 (138148684): cytochrome P450 family 1 subfamily A2 [K07409; EC 1.14.14.1]
CYP1B1 (138177408): cytochrome P450 family 1 subfamily B1 [K07410; EC 1.14.14.1]
138154621: cytochrome P450 family 2 subfamily B [K07412; EC 1.14.14.1]
NRAS (138162824): GTPase NRas [K07828]
ADCY1 (138166976): adenylate cyclase 1 [K08041; EC 4.6.1.1]
ADCY2 (138152866): adenylate cyclase 2 [K08042; EC 4.6.1.1]
ADCY3 (138149093): adenylate cyclase 3 [K08043; EC 4.6.1.1]
ADCY4 (138168944): adenylate cyclase 4 [K08044; EC 4.6.1.1]
ADCY5 (138143711): adenylate cyclase 5 [K08045; EC 4.6.1.1]
ADCY7 (138157069): adenylate cyclase 7 [K08047; EC 4.6.1.1]
ADCY8 (138156031): adenylate cyclase 8 [K08048; EC 4.6.1.1]
ADCY9 (138175939): adenylate cyclase 9 [K08049; EC 4.6.1.1]
RXRA (138147059): retinoid X receptor alpha [K08524]
RXRB (138150051): retinoid X receptor beta [K08525]
RXRG (138166215): retinoid X receptor gamma [K08526]
VDR (138164708): vitamin D3 receptor [K08539]
NR1I3 (138147859): constitutive androstane receptor [K08541]
ESR1 (138147278): estrogen receptor alpha [K08550]
138150581: estrogen receptor beta [K08551]
ESR2 (138164150): estrogen receptor beta [K08551]
PGR (138154913): progesterone receptor [K08556]
AR (138170982): androgen receptor [K08557]
EPHX2 (138149082): soluble epoxide hydrolase / lipid-phosphate phosphatase [K08726; EC 3.3.2.10, 3.1.3.76]
CREB5 (138161749): cyclic AMP-responsive element-binding protein 5 [K09047]
CREB3L4 (138153782): cyclic AMP-responsive element-binding protein 3 [K09048]
CREB3L3 (138160152): cyclic AMP-responsive element-binding protein 3 [K09048]
CREB3L2 (138160382): cyclic AMP-responsive element-binding protein 3 [K09048]
CREB3 (138162024): cyclic AMP-responsive element-binding protein 3 [K09048]
CREB3L1 (138163876): cyclic AMP-responsive element-binding protein 3 [K09048]
ATF6B (138150008): cyclic AMP-dependent transcription factor ATF-6 beta [K09049]
AHR (138165992): aryl hydrocarbon receptor [K09093]
138173216: aryl hydrocarbon receptor [K09093]
ARNT (138162688): aryl hydrocarbon receptor nuclear translocator [K09097]
KLF5 (138145152): krueppel-like factor 5 [K09206]
138175247: krueppel-like factor 5 [K09206]
HSP90B1 (138169823): heat shock protein 90kDa beta [K09487]
CCND3 (138177232): G1/S-specific cyclin-D3 [K10152]
138145963: signal transducer and activator of transcription 5A [K11223]
138145964: signal transducer and activator of transcription 5B [K11224]
KPNB1 (138143112): importin subunit beta-1 [K14293]
KPNA6 (138146284): importin subunit alpha-6/7 [K15042]
KPNA5 (138152910): importin subunit alpha-6/7 [K15042]
138142891: importin subunit alpha-1/8 [K15043]
KPNA7 (138158966): importin subunit alpha-1/8 [K15043]
BCL6 (138157663): B-cell lymphoma 6 protein [K15618]
PTGES3 (138154840): cytosolic prostaglandin-E synthase [K15730; EC 5.3.99.3]
E2F1 (138153570): transcription factor E2F1 [K17454]
138153845: cytochrome P450 family 2 subfamily B6 [K17709; EC 1.14.14.-]
AIP (138144923): AH receptor-interacting protein [K17767]
AIPL1 (138172383): AH receptor-interacting protein [K17767]
KLF4 (138163173): krueppel-like factor 4 [K17846]
FGF2 (138174562): fibroblast growth factor 2 [K18497]
PRKCB (138175800): (RefSeq) protein kinase C beta type isoform X1 [K19662; EC 2.7.11.13]
PRKCG (138173391): (RefSeq) protein kinase C gamma type [K19663; EC 2.7.11.13]
NOTCH2 (138162780): Notch 2 [K20994]
EPHX3 (138160306): epoxide hydrolase 3 [K22368; EC 3.3.2.10]
KPNA3 (138142570): importin subunit alpha-4/3 [K23583]
KPNA4 (138157742): importin subunit alpha-4/3 [K23583]
KPNA1 (138143696): importin subunit alpha-5 [K23940]
PAQR7 (138153848): membrane progestin receptor alpha [K25039]
PAQR8 (138147985): membrane progestin receptor beta [K25040]
